L-proline degradation into L-glutamate in Rugamonas apoptosis

Class: Amino-acid degradation. Proteins placed by automatic annotation (unreviewed entries).

Sub-pathway: L-glutamate from L-proline
Step 2 of 2: L-glutamate gamma-semialdehyde dehydrogenase (EC 1.2.1.88); proline dehydrogenase (EC 1.5.5.2). Genes: putA (H3H39_02420, A0A7W2IJ57)
  L-glutamate 5-semialdehyde + NAD(+) + H2O = L-glutamate + NADH + 2 H(+) [RHEA:30235]
  L-proline + a quinone = (S)-1-pyrroline-5-carboxylate + a quinol + H(+) [RHEA:23784]
